Organism: Amycolatopsis panacis. Proteins placed by automatic annotation (unreviewed entries).

Sub-pathway: UDP-alpha-D-glucuronate from UDP-alpha-D-glucose
Step 1 of 1: UDP-glucose 6-dehydrogenase (EC 1.1.1.22). Genes: D5S19_16550 (A0A419I3B2), D5S19_02745 (A0A419IAF5)
  UDP-alpha-D-glucose + 2 NAD(+) + H2O = UDP-alpha-D-glucuronate + 2 NADH + 3 H(+) [RHEA:23596]

Pathway: UDP-alpha-D-glucuronate biosynthesis (nucleotide-sugar biosynthesis) in Amycolatopsis panacis.
